Organism: Secale cereale
Source: MapMan bin assignment (PLAZA 5.0)

Genes assigned to this bin (2):
- GWHGASIY028313
- GWHGASIY005706

MapMan bin: Amino acid metabolism > biosynthesis > aspartate family > aspartate-derived amino acids > aspartate-semialdehyde dehydrogenase
Identifier: 4.1.2.2.2
Parent bin: Amino acid metabolism > biosynthesis > aspartate family > aspartate-derived amino acids
